Organism: Mycolicibacterium hassiacum DSM 44199. Proteins placed by automatic annotation (unreviewed entries).

Sub-pathway: sulfite from sulfate
Step 1 of 3: sulfate adenylyltransferase (EC 2.7.7.4). Genes: cysD (C731_3146, K5BAU8)
  sulfate + ATP + H(+) = adenosine 5'-phosphosulfate + diphosphate [RHEA:18133]
Step 1 of 3: sulfate adenylyltransferase (EC 2.7.7.4); adenylyl-sulfate kinase (EC 2.7.1.25). Genes: cysNC (C731_3145, K5BJC3)
  sulfate + ATP + H(+) = adenosine 5'-phosphosulfate + diphosphate [RHEA:18133]
  adenosine 5'-phosphosulfate + ATP = 3'-phosphoadenylyl sulfate + ADP + H(+) [RHEA:24152]

Pathway: hydrogen sulfide biosynthesis (sulfur metabolism) in Mycolicibacterium hassiacum DSM 44199.
